Organism: Tenacibaculum caenipelagi. Proteins placed by automatic annotation (unreviewed entries).

Sub-pathway: AMP from ADP
Step 1 of 1: adenylate kinase (EC 2.7.4.3). Genes: adk (DFQ07_2910, A0A4R6TAS3), adk (DFQ07_2239, A0A4R6TGM5)
  AMP + ATP = 2 ADP [RHEA:12973]

Pathway: AMP biosynthesis via salvage pathway (purine metabolism) in Tenacibaculum caenipelagi.
